4-aminobutanoate degradation in Erythranthe guttata

Class: Amino-acid degradation. Proteins placed by automatic annotation (unreviewed entries).

Member: succinate-semialdehyde dehydrogenase (NAD(+)) (EC 1.2.1.24); succinate-semialdehyde dehydrogenase [NAD(P)(+)] (EC 1.2.1.16). Genes: MIMGU_mgv1a004331mg (A0A022QM88)
  succinate semialdehyde + NAD(+) + H2O = succinate + NADH + 2 H(+) [RHEA:13217]
